Amino sugar and nucleotide sugar metabolism - Intestinimonas butyriciproducens
KEGG pathway ibu00520
Organism: Intestinimonas butyriciproducens (Prokaryotes > Bacteria > Clostridia > Intestinimonas)
Genes are placed on KEGG's reference pathway by orthology. The organism may not use every step.
Class: Metabolism > Glycan biosynthesis and metabolism

## UDP-MurNAc biosynthesis, Fru-6P => UDP-MurNAc (module M00995, complete in this genome)
1) D-Fructose 6-phosphate => D-Glucosamine 6-phosphate. L-Glutamine + D-Fructose 6-phosphate <=> L-Glutamate + D-Glucosamine 6-phosphate (R00768, EC 2.6.1.16). Catalysed by glutamine---fructose-6-phosphate transaminase (isomerizing): IB211_01714c, IB211_03152.
2) D-Glucosamine 6-phosphate <=> alpha-D-Glucosamine 1-phosphate. alpha-D-Glucosamine 1-phosphate <=> D-Glucosamine 6-phosphate (R02060, EC 5.4.2.10). Catalysed by phosphoglucosamine mutase: IB211_01665c.
3) alpha-D-Glucosamine 1-phosphate => N-Acetyl-alpha-D-glucosamine 1-phosphate. Acetyl-CoA + alpha-D-Glucosamine 1-phosphate <=> CoA + N-Acetyl-alpha-D-glucosamine 1-phosphate (R05332, EC 2.3.1.157). Catalysed by bifunctional UDP-N-acetylglucosamine pyrophosphorylase / glucosamine-1-phosphate N-acetyltransferase: IB211_03333.
4) N-Acetyl-alpha-D-glucosamine 1-phosphate => UDP-N-acetyl-alpha-D-glucosamine. UTP + N-Acetyl-alpha-D-glucosamine 1-phosphate <=> Diphosphate + UDP-N-acetyl-alpha-D-glucosamine (R00416, EC 2.7.7.23). Catalysed by bifunctional UDP-N-acetylglucosamine pyrophosphorylase / glucosamine-1-phosphate N-acetyltransferase: IB211_03333.
5) UDP-N-acetyl-alpha-D-glucosamine => UDP-N-acetyl-3-(1-carboxyvinyl)-D-glucosamine. Phosphoenolpyruvate + UDP-N-acetyl-alpha-D-glucosamine <=> UDP-N-acetyl-3-(1-carboxyvinyl)-D-glucosamine + Orthophosphate (R00660, EC 2.5.1.7). Catalysed by UDP-N-acetylglucosamine 1-carboxyvinyltransferase: IB211_01032, IB211_02909.
6) UDP-N-acetyl-3-(1-carboxyvinyl)-D-glucosamine => UDP-N-acetylmuramate. UDP-N-acetylmuramate + NAD+ <=> UDP-N-acetyl-3-(1-carboxyvinyl)-D-glucosamine + NADH + H+ (R03191, EC 1.3.1.98). Catalysed by UDP-N-acetylmuramate dehydrogenase: IB211_01429. Alternatively: UDP-N-acetylmuramate + NADP+ <=> UDP-N-acetyl-3-(1-carboxyvinyl)-D-glucosamine + NADPH + H+ (R03192, EC 1.3.1.98). Catalysed by UDP-N-acetylmuramate dehydrogenase: IB211_01429.

## UDP-Glc biosynthesis, Glc => UDP-Glc (module M00549, complete in this genome)
1) alpha-D-Glucose => alpha-D-Glucose 6-phosphate. ATP + alpha-D-Glucose <=> ADP + alpha-D-Glucose 6-phosphate (R01786, EC 2.7.1.1, 2.7.1.2). Catalysed by hexokinase: IB211_02287c; glucokinase: IB211_03151.
2) alpha-D-Glucose 6-phosphate <=> D-Glucose 1-phosphate. D-Glucose 1-phosphate <=> alpha-D-Glucose 6-phosphate (R00959, EC 5.4.2.2). Catalysed by phosphoglucomutase: IB211_02913.
3) D-Glucose 1-phosphate <=> UDP-glucose. UTP + D-Glucose 1-phosphate <=> Diphosphate + UDP-glucose (R00289, EC 2.7.7.9). Catalysed by UTP--glucose-1-phosphate uridylyltransferase: IB211_00636.

## GDP-Man biosynthesis, Man => GDP-Man (module M01015, complete in this genome)
1) D-Mannose => D-Mannose 6-phosphate. ATP + D-Mannose <=> ADP + D-Mannose 6-phosphate (R01326, EC 2.7.1.1). Catalysed by hexokinase: IB211_02287c.
2) D-Mannose 6-phosphate <=> D-Mannose 1-phosphate (R01818, EC 5.4.2.8). Catalysed by mannose-1-phosphate guanylyltransferase / phosphomannomutase: IB211_02898c.
3) D-Mannose 1-phosphate <=> GDP-mannose. GTP + D-Mannose 1-phosphate <=> Diphosphate + GDP-mannose (R00885, EC 2.7.7.13). Catalysed by mannose-1-phosphate guanylyltransferase / phosphomannomutase: IB211_02898c.

## UDP-Gal biosynthesis, Gal => UDP-Gal (module M00554, complete in this genome)
1) alpha-D-Galactose => alpha-D-Galactose 1-phosphate. ATP + alpha-D-Galactose <=> ADP + alpha-D-Galactose 1-phosphate (R01092, EC 2.7.1.6). Catalysed by galactokinase: IB211_02296c.
2) alpha-D-Galactose 1-phosphate <=> UDP-alpha-D-galactose. UDP-glucose + alpha-D-Galactose 1-phosphate <=> D-Glucose 1-phosphate + UDP-alpha-D-galactose (R00955, EC 2.7.7.12). Catalysed by UDPglucose--hexose-1-phosphate uridylyltransferase: IB211_01366.

## UDP-Galf biosynthesis, UDP-Glc => UDP-Galf (module M01004, complete in this genome)
1) UDP-glucose <=> UDP-alpha-D-galactose (R00291, EC 5.1.3.2). Catalysed by UDP-glucose 4-epimerase: IB211_02395c, IB211_01365, IB211_02079c.
2) UDP-alpha-D-galactose <=> UDP-alpha-D-galactofuranose (R00505, EC 5.4.99.9). Catalysed by UDP-galactopyranose mutase: IB211_02618, IB211_02077c.

## Further reactions
  1,6-Anhydro-N-acetyl-beta-muramate => N-Acetylmuramic acid 6-phosphate. ATP + 1,6-Anhydro-N-acetyl-beta-muramate + H2O <=> ADP + N-Acetylmuramic acid 6-phosphate (R12755, EC 2.7.1.170). Catalysed by anhydro-N-acetylmuramic acid kinase: IB211_01856c.
  D-Glucosamine 6-phosphate => D-Fructose 6-phosphate. D-Glucosamine 6-phosphate + H2O <=> D-Fructose 6-phosphate + Ammonia (R00765, EC 3.5.99.6). Catalysed by glucosamine-6-phosphate deaminase: IB211_03270, IB211_02301c.
  UDP-N-acetyl-alpha-D-glucosamine <=> UDP-N-acetyl-D-mannosamine (R00420, EC 5.1.3.14). Catalysed by UDP-N-acetylglucosamine 2-epimerase (non-hydrolysing): IB211_02033c.
  N-Acetyl-D-mannosamine 6-phosphate <=> N-Acetyl-D-glucosamine 6-phosphate. N-Acetyl-D-glucosamine 6-phosphate <=> N-Acetyl-D-mannosamine 6-phosphate (R02087, EC 5.1.3.9). Catalysed by N-acylglucosamine-6-phosphate 2-epimerase: IB211_03266.
  N-Acetyl-D-glucosamine 6-phosphate => D-Glucosamine 6-phosphate. N-Acetyl-D-glucosamine 6-phosphate + H2O <=> D-Glucosamine 6-phosphate + Acetate (R02059, EC 3.5.1.25). Catalysed by N-acetylglucosamine-6-phosphate deacetylase: IB211_03149c.
  D-Glucosamine => D-Glucosamine 6-phosphate. ATP + D-Glucosamine <=> ADP + D-Glucosamine 6-phosphate (R01961, EC 2.7.1.1). Catalysed by hexokinase: IB211_02287c.
  Chitobiose => N-Acetyl-D-glucosamine. Chitobiose + H2O <=> 2 N-Acetyl-D-glucosamine (R00022, EC 3.2.1.52). Catalysed by beta-N-acetylhexosaminidase: IB211_02683.
  N-Acetylmuramic acid 6-phosphate <=> N-Acetyl-D-glucosamine 6-phosphate. (R)-Lactate + N-Acetyl-D-glucosamine 6-phosphate <=> N-Acetylmuramic acid 6-phosphate + H2O (R08555, EC 4.2.1.126). Catalysed by N-acetylmuramic acid 6-phosphate etherase: IB211_01857c.
  alpha-D-Glucose 6-phosphate <=> beta-D-Fructose 6-phosphate (R02740, EC 5.3.1.9). Catalysed by glucose-6-phosphate isomerase: IB211_00552c.
  alpha-D-Glucose 6-phosphate <=> D-Fructose 6-phosphate (R13199, EC 5.3.1.9). Catalysed by glucose-6-phosphate isomerase: IB211_00552c.
  D-Glucose 1-phosphate <=> ADP-glucose. ATP + D-Glucose 1-phosphate <=> Diphosphate + ADP-glucose (R00948, EC 2.7.7.27). Catalysed by glucose-1-phosphate adenylyltransferase: IB211_02929c, IB211_02930c.
  D-Glucose 1-phosphate <=> CDP-glucose. CTP + D-Glucose 1-phosphate <=> Diphosphate + CDP-glucose (R00956, EC 2.7.7.33). Catalysed by glucose-1-phosphate cytidylyltransferase: IB211_02081c.
  UDP-L-arabinose <=> UDP-L-arabinofuranose (R09009, EC 5.4.99.9). Catalysed by UDP-galactopyranose mutase: IB211_02618, IB211_02077c.
  D-Fructose => D-Fructose 6-phosphate. ATP + D-Fructose <=> ADP + D-Fructose 6-phosphate (R00760, EC 2.7.1.1, 2.7.1.4). Catalysed by hexokinase: IB211_02287c; fructokinase: IB211_02419.

## Other genes on the map
  IB211_03269: N-acetylneuraminate lyase [K01639; EC 4.1.3.3]
  IB211_02080c: CDP-glucose 4,6-dehydratase [K01709; EC 4.2.1.45]

## Modules complete in this genome
  UDP-Glc biosynthesis, Glc => UDP-Glc (M00549)
  UDP-Gal biosynthesis, Gal => UDP-Gal (M00554)
  UDP-GlcNAc biosynthesis, prokaryotes, Fru-6P => UDP-GlcNAc (M00909)
  UDP-MurNAc biosynthesis, Fru-6P => UDP-MurNAc (M00995)
  UDP-Galf biosynthesis, UDP-Glc => UDP-Galf (M01004)
  GDP-Man biosynthesis, Man => GDP-Man (M01015)
